MapMan bin: Protein translocation > chloroplast > thylakoid membrane SRP insertion system > SRP43-SRP54 transit complex > component cpSRP54
Species: Magnolia biondii
Database: MapMan bin assignment (PLAZA 5.0)
Identifier: 23.1.7.3.2
Parent bin: Protein translocation > chloroplast > thylakoid membrane SRP insertion system > SRP43-SRP54 transit complex

Genes assigned to this bin (1):
- MBI11_g26443_MAGBIO
